EMBL GEMs Streptomyces scabrisporus DSM 41855: Valine, leucine, and isoleucine metabolism
Organism: Streptomyces scabrisporus DSM 41855
22 reactions and 25 genes.
The model file names no subsystems; reactions are grouped by the subsystem or pathway that their identifiers have in BiGG, VMH, KEGG or MetaCyc, so a group may be only a fragment of its pathway.

1. 3-hydroxyisobutyryl-CoA hydrolase, EC 3.1.2.4
   H2O + (S)-3-Hydroxyisobutyryl-CoA => CoA + H+ + 3-Hydroxy-2-methylpropanoate  (cytosol)
   Genes: WP_020557685.1

2. 3-hydroxyisobutyrate dehydrogenase, EC 1.1.1.35
   NAD+ + 3-Hydroxy-2-methylpropanoate => H+ + NADH + (S)-Methylmalonate semialdehyde  (cytosol)

3. Acyl CoA dehydrogenase  isobutyryl CoA, EC 1.3.99.2
   O2 + 2 Isobutyryl-CoA => 2 H2O + 2 2-Methylprop-2-enoyl-CoA  (cytosol)
   Genes: WP_020553855.1 or WP_026219180.1

4. Dihydroxy-acid dehydratase (2,3-dihydroxy-3-methylbutanoate), EC 4.2.1.9
   (R)-2,3-Dihydroxy-3-methylbutanoate => 3-Methyl-2-oxobutanoate + H2O  (cytosol)
   Genes: WP_020550275.1 or WP_026218019.1

5. 2-isopropylmalate synthase, EC 2.3.3.13
   3-Methyl-2-oxobutanoate + Acetyl-CoA + H2O => 3-Carboxy-3-hydroxy-4-methylpentanoate + CoA + H+  (cytosol)
   Genes: WP_020553301.1 or WP_020553904.1 or WP_020556103.1 or WP_040877177.1

6. 2-isopropylmalate hydratase, EC 4.2.1.33
   2-Isopropylmaleate + H2O <=> 3-Carboxy-3-hydroxy-4-methylpentanoate  (cytosol)
   Genes: WP_020553292.1 and WP_020553293.1

7. Valine dehydrogenase, EC 1.4.1.23, 1.4.1.9
   H2O + NAD+ + L-Valine <=> 3-Methyl-2-oxobutanoate + H+ + NADH + Ammonium  (cytosol)
   Genes: WP_020555619.1

8. Valine transaminase, EC 2.6.1.6
   2-Oxoglutarate + L-Valine <=> 3-Methyl-2-oxobutanoate + L-Glutamate  (cytosol)
   Genes: WP_020549869.1 or WP_020551708.1 or WP_020553302.1

9. Valine-pyruvate aminotransferase, EC 2.6.1.66
   3-Methyl-2-oxobutanoate + L-Alanine => Pyruvate + L-Valine  (cytosol)
   Genes: WP_026218892.1

10. 2-aceto-2-hydroxybutanoate synthase, EC 2.2.1.6
   2-Oxobutanoate + H+ + Pyruvate => (S)-2-Aceto-2-hydroxybutanoate + CO2  (cytosol)

11. Ketol-acid reductoisomerase (2-Acetolactate), EC 1.1.1.86
   (S)-2-Aceto-2-hydroxybutanoate + H+ + NADPH <=> (R)-2,3-Dihydroxy-3-methylpentanoate + NADP+  (cytosol)
   Genes: WP_026219406.1

12. Dihydroxy-acid dehydratase (2,3-dihydroxy-3-methylpentanoate), EC 4.2.1.9
   (R)-2,3-Dihydroxy-3-methylpentanoate => (S)-3-Methyl-2-oxopentanoate + H2O  (cytosol)
   Genes: WP_020550275.1 or WP_026218019.1

13. Isoleucine transaminase, EC 2.6.1.42
   2-Oxoglutarate + L-Isoleucine <=> (S)-3-Methyl-2-oxopentanoate + L-Glutamate  (cytosol)
   Genes: WP_020549869.1 or WP_020551708.1 or WP_020553302.1

14. Leucine transaminase, EC 2.6.1.67
   2-Oxoglutarate + L-Leucine <=> 4-Methyl-2-oxopentanoate + L-Glutamate  (cytosol)
   Genes: WP_020551708.1 or WP_020553302.1

15. Leucine transaminase (irreversible), EC 2.6.1.67
   4-Methyl-2-oxopentanoate + L-Glutamate => 2-Oxoglutarate + L-Leucine  (cytosol)
   Genes: WP_020549869.1

16. L leucine dehydrogenase, EC 1.4.1.9
   H2O + L-Leucine + NAD+ <=> 4-Methyl-2-oxopentanoate + H+ + NADH + Ammonium  (cytosol)
   Genes: WP_020555619.1

17. Acetolactate synthase, EC 2.2.1.6
   H+ + 2 Pyruvate => (S)-2-Acetolactate + CO2  (cytosol)
   Genes: (WP_020556334.1 and WP_020556335.1) or (WP_020556335.1 and WP_026218903.1)

18. Ketol-acid reductoisomerase (2,3-dihydroxy-3-methylbutanoate), EC 1.1.1.86
   (R)-2,3-Dihydroxy-3-methylbutanoate + NADP+ <=> (S)-2-Acetolactate + H+ + NADPH  (cytosol)
   Genes: WP_026219406.1

19. 3-isopropylmalate dehydrogenase, EC 1.1.1.85
   3-Carboxy-2-hydroxy-4-methylpentanoate + NAD+ => 3-Carboxy-4-methyl-2-oxopentanoate + H+ + NADH  (cytosol)
   Genes: WP_026218817.1

20. 2-Oxo-4-methyl-3-carboxypentanoate decarboxylation, EC 1.1.1.85
   3-Carboxy-4-methyl-2-oxopentanoate + H+ => 4-Methyl-2-oxopentanoate + CO2  (cytosol)
   Genes: none (spontaneous)

21. 3-isopropylmalate dehydratase, EC 4.2.1.33
   3-Carboxy-2-hydroxy-4-methylpentanoate <=> 2-Isopropylmaleate + H2O  (cytosol)
   Genes: WP_020553292.1 and WP_020553293.1

22. L-threonine deaminase, EC 4.3.1.19
   L-Threonine => 2-Oxobutanoate + Ammonium  (cytosol)
   Genes: WP_020554452.1 or WP_020556505.1 or WP_020556812.1 or WP_040878333.1